Tartrate degradation in Methylobacterium mesophilicum SR1.6/6

Class: Carbohydrate acid metabolism. Proteins placed by automatic annotation (unreviewed entries).

Sub-pathway: 2-hydroxy-3-oxosuccinate from L-tartrate
Step 1 of 1: tartrate decarboxylase (EC 4.1.1.73); D-malate dehydrogenase (decarboxylating) (EC 1.1.1.83); tartrate dehydrogenase (EC 1.1.1.93). Genes: MMSR116_19215 (A0A6B9FPW7)
  (2R,3R)-tartrate + H(+) = (R)-glycerate + CO2 [RHEA:13317]
  (R)-malate + NAD(+) = pyruvate + CO2 + NADH [RHEA:18365]
  (2R,3S)-tartrate + NAD(+) = 2-hydroxy-3-oxosuccinate + NADH + H(+) [RHEA:16457]
  (2R,3R)-tartrate + NAD(+) = 2-hydroxy-3-oxosuccinate + NADH + H(+) [RHEA:15209]
  tartrate + NAD(+) = 2-hydroxy-3-oxosuccinate + NADH + H(+) [RHEA:18853]
Step 1 of 1: tartrate decarboxylase (EC 4.1.1.73); D-malate dehydrogenase (decarboxylating) (EC 1.1.1.83); tartrate dehydrogenase (EC 1.1.1.93). Genes: MMSR116_19785 (A0A6B9FSF0)
  (2R,3R)-tartrate + H(+) = (R)-glycerate + CO2 [RHEA:13317]
  (R)-malate + NAD(+) = pyruvate + CO2 + NADH [RHEA:18365]
  tartrate + NAD(+) = 2-hydroxy-3-oxosuccinate + NADH + H(+) [RHEA:18853]
  (2R,3S)-tartrate + NAD(+) = 2-hydroxy-3-oxosuccinate + NADH + H(+) [RHEA:16457]
  (2R,3R)-tartrate + NAD(+) = 2-hydroxy-3-oxosuccinate + NADH + H(+) [RHEA:15209]
